Organism: Rugamonas apoptosis. Proteins placed by automatic annotation (unreviewed entries).

Sub-pathway: pyridoxal 5'-phosphate from pyridoxine 5'-phosphate
Step 1 of 1: pyridoxal 5'-phosphate synthase (EC 1.4.3.5). Genes: pdxH (H3H39_22300, A0A7W2FDP7)
  pyridoxine 5'-phosphate + O2 = pyridoxal 5'-phosphate + H2O2 [RHEA:15149]
  pyridoxamine 5'-phosphate + O2 + H2O = pyridoxal 5'-phosphate + H2O2 + NH4(+) [RHEA:15817]

Pathway: pyridoxal 5'-phosphate salvage (cofactor metabolism) in Rugamonas apoptosis.
